Organism: Mus musculus (translated from human by orthology)
Evidence: text mining, prediction, high-throughput screens or automatic expansion of pathway diagrams; not curated as such by hand

Text-mined or predicted regulation:
Transcription factors without a cited paper, each regulates transcription of [this gene product]: Ctcf [ENCODE-proximal, PAZAR, DoRothEA confidence D]; E2f4 [ARACNe-GTEx, PAZAR, DoRothEA confidence D]; Egr1, Ets1, Fos, Foxp1, Tfap2c [PAZAR, DoRothEA confidence D]; Hmgn3, Srebf1 [ReMap, DoRothEA confidence D]; Mitf [HOCOMOCO, JASPAR, PAZAR, DoRothEA confidence C]

Target: Mrps2
Identifier: Q924T2
Protein name: Small ribosomal subunit protein uS2m